# Peroxisome - Clostridium sporogenes
KEGG pathway cld04146
Organism: Clostridium sporogenes (Prokaryotes > Bacteria > Clostridia > Clostridium)
Derived from the reference map by orthology, which does not show that the pathway is active here.
Class: Cellular Processes > Transport and catabolism

[Genes]
  CLSPO_c00400: NUDIX family hydrolase [K03426; EC 3.6.1.22]
  CLSPO_c35710: superoxide dismutase [K04565; EC 1.15.1.1]
  sodB (CLSPO_c05590): superoxide dismutase [K04564; EC 1.15.1.1]
  sodF (CLSPO_c23380): putative superoxide dismutase [K04564; EC 1.15.1.1]
